AGL28 targets
Arabidopsis thaliana, PlantRegMap

Transcription factor gene: AT1G01530

Targets from ChIP-seq or literature (2):
FCA, LD
